chlorogenic acid biosynthesis I in Minicystis rosea
Subsystem of Minicystis-rosea (paromita98/RECONSTRUCTION-OF-GENOME-SCALE-METABOLIC-MODEL), a genome-scale metabolic model of Minicystis rosea. It holds 8 reactions and 6 genes.

- ATP + CoA + 4-Coumarate -> H+ + AMP + PPi + 4-Coumaroyl-CoA in the cytosol. 4-Coumarate:CoA ligase (AMP-forming) (EC 6.2.1.12), encoded by NZ_CP016211_1_5548395_5550164.
- ATP + CoA + Caffeate -> H+ + AMP + PPi + Caffeoyl-CoA in the cytosol. Caffeate:CoA ligase (AMP-forming) (EC 6.2.1.12), encoded by NZ_CP016211_1_5548395_5550164.
- S-Adenosyl-L-methionine + Caffeoyl-CoA <-> H+ + S-Adenosyl-homocysteine + Feruloyl-CoA in the cytosol. S-Adenosyl-L-methionine:caffeoyl-CoA 3-O-methyltransferase (EC 2.1.1.104), encoded by NZ_CP016211_1_8701292_8700666.
- S-Adenosyl-L-methionine + 5-Hydroxyferuloyl-CoA <-> 2 H+ + S-Adenosyl-homocysteine + Sinapoyl-CoA in the cytosol. S-adenosyl-L-methionine:caffeoyl-CoA 3-O-methyltransferase (EC 2.1.1.104), encoded by NZ_CP016211_1_8701292_8700666.
- ATP + CoA + Ferulate -> H+ + AMP + PPi + Feruloyl-CoA in the cytosol. Ferulate:CoA ligase (AMP-forming) (EC 6.2.1.12), encoded by NZ_CP016211_1_13304001_13305551 or NZ_CP016211_1_4373717_4372296 or NZ_CP016211_1_5282136_5280625 or NZ_CP016211_1_5548395_5550164 or NZ_CP016211_1_8035431_8036960.
- ATP + CoA + Sinapate -> H+ + AMP + PPi + Sinapoyl-CoA in the cytosol. Sinapate:CoA ligase (AMP-forming) (EC 6.2.1.12), encoded by NZ_CP016211_1_5548395_5550164.
- ATP + CoA + (E)-Cinnamate -> H+ + AMP + PPi + Cinnamoyl-CoA in the cytosol. trans-Cinnamate:CoA ligase (AMP-forming) (EC 6.2.1.12), encoded by NZ_CP016211_1_5548395_5550164.
- ATP + CoA + 5-Hydroxyferulate -> AMP + PPi + 5-Hydroxyferuloyl-CoA in the cytosol. 4-coumarate:CoA ligase (AMP-forming) (EC 6.2.1.12), encoded by NZ_CP016211_1_5548395_5550164.

Genes: NZ_CP016211_1_5548395_5550164, NZ_CP016211_1_8701292_8700666, NZ_CP016211_1_13304001_13305551, NZ_CP016211_1_4373717_4372296, NZ_CP016211_1_5282136_5280625, NZ_CP016211_1_8035431_8036960